Aminoacyl-tRNA biosynthesis in unclassified Clostridiales 4 (metagenomic species pangenome msp_0790)
Subsystem of Gut microbiome atlas model msp_0790, a genome-scale metabolic model of unclassified Clostridiales 4 (metagenomic species pangenome msp_0790). It holds 18 reactions.
The model file names no subsystems; reactions are grouped by the subsystem or pathway that their identifiers have in BiGG, VMH, KEGG or MetaCyc, so a group may be only a fragment of its pathway.

reaction | equation | compartment | EC | gene rule | PMID
L-Tyrosine:tRNA(Tyr) ligase (AMP-forming) | ATP + H+ + L-Tyrosine + tRNA(Tyr) → PPi + AMP + L-Tyrosyl-tRNA(Tyr) | cytosol | 6.1.1.1 | - | -
L-Alanine:tRNA(Ala) ligase (AMP-forming) | ATP + L-Alanine + H+ + tRNA(Ala) → PPi + AMP + L-Alanyl-tRNA | cytosol | 6.1.1.7 | - | -
L-Arginine:tRNA(Arg) ligase (AMP-forming) | ATP + L-Arginine + H+ + tRNA(Arg) → PPi + AMP + L-Arginyl-tRNA | cytosol | 6.1.1.19 | - | -
L-Asparagine:tRNA(Asn) ligase (AMP-forming) | ATP + H+ + L-Asparagine + tRNA(Asn) → PPi + AMP + Asn-tRNA(Asn) | cytosol | 6.1.1.22 | - | -
L-Cysteine:tRNA(Cys) ligase (AMP-forming) | ATP + H+ + L-Cysteine + tRNA(Cys) → PPi + AMP + L-Cysteinyl-tRNA(Cys) | cytosol | 6.1.1.16 | - | -
L-Glutamine:tRNA(Gln) ligase (AMP-forming) | ATP + L-Glutamine + H+ + tRNA(Gln) → PPi + AMP + Gln-tRNA(Gln) | cytosol | 6.1.1.18 | - | -
Glycine:tRNA(Gly) ligase (AMP-forming) | ATP + Glycine + H+ + tRNA(Gly) → PPi + AMP + Glycyl-tRNA(Gly) | cytosol | 6.1.1.14 | - | -
L-Histidine:tRNA(His) ligase (AMP-forming) | ATP + H+ + L-Histidine + tRNA(His) → PPi + AMP + L-Histidyl-tRNA(His) | cytosol | 6.1.1.21 | - | -
L-Isoleucine:tRNA(Ile) ligase (AMP-forming) | ATP + H+ + L-Isoleucine + tRNA(Ile) → PPi + AMP + L-Isoleucyl-tRNA(Ile) | cytosol | 6.1.1.5 | - | -
L-Leucine:tRNA(Leu) ligase (AMP-forming) | ATP + H+ + L-Leucine + tRNA(Leu) → PPi + AMP + L-Leucyl-tRNA | cytosol | 6.1.1.4 | - | -
L-Methionine:tRNAMet ligase (AMP-forming) | ATP + L-Methionine + H+ + tRNA(Met) → PPi + AMP + L-Methionyl-tRNA | cytosol | 6.1.1.10 | - | -
L-Phenylalanine:tRNA(Ala) ligase (AMP-forming) | ATP + L-Phenylalanine + H+ + tRNA(Phe) → PPi + AMP + L-Phenylalanyl-tRNA(Phe) | cytosol | 6.1.1.20 | - | -
L-Proline:tRNA(Pro) ligase (AMP-forming) | ATP + H+ + L-Proline + tRNA(Pro) → PPi + AMP + L-Prolyl-tRNA(Pro) | cytosol | 6.1.1.15 | - | -
L-Serine:tRNA(Ser) ligase (AMP-forming) | ATP + L-Serine + tRNA(Ser) → PPi + AMP + L-Seryl-tRNA(Ser) | cytosol | 6.1.1.11 | - | -
L-Threonine:tRNA(Thr) ligase (AMP-forming) | ATP + L-Threonine + tRNA(Thr) → PPi + AMP + L-Threonyl-tRNA(Thr) | cytosol | 6.1.1.3 | - | -
L-Tryptophan -tRNA(Trp) ligase (AMP-forming) | ATP + L-Tryptophan + H+ + tRNA(Trp) → PPi + AMP + L-Tryptophanyl-tRNA(Trp) | cytosol | 6.1.1.2 | - | -
L-Valine:tRNAVal ligase (AMP-forming) | ATP + H+ + L-Valine + tRNA(Val) → PPi + AMP + L-Valyl-tRNA(Val) | cytosol | 6.1.1.9 | - | -
L-Aspartate:tRNA(Asp) ligase (AMP-forming) | ATP + L-Aspartate + H+ + tRNA(Asp) → PPi + AMP + L-Aspartyl-tRNA(Asp) | cytosol | 6.1.1.12, 6.1.1.23 | - | -